L-phenylalanine degradation in Enterovirga rhinocerotis

Class: Amino-acid degradation. Proteins placed by automatic annotation (unreviewed entries).

Other members. Genes: EV668_0889 (A0A4R7C514)
